N-acetylmuramate degradation in Salegentibacter salegens

Class: Amino-sugar metabolism. Proteins placed by automatic annotation (unreviewed entries).

Member: N-acetylmuramic acid 6-phosphate etherase (EC 4.2.1.126). Genes: murQ (SAMN05878281_2405, A0A1M7MDR6)
  N-acetyl-D-muramate 6-phosphate + H2O = N-acetyl-D-glucosamine 6-phosphate + (R)-lactate [RHEA:26410]
